Glycerolipid metabolism - Alistipes dispar
KEGG pathway ada00561
Organism: Alistipes dispar (Prokaryotes > Bacteria > Bacteroidota > Alistipes)
Genes are placed on KEGG's reference pathway by orthology. The organism may not use every step.
Class: Metabolism > Lipid metabolism

[Reactions]
- 1-Acyl-sn-glycerol 3-phosphate => Phosphatidate. Phosphatidate + CoA <=> 1-Acyl-sn-glycerol 3-phosphate + Acyl-CoA (R02241, EC 2.3.1.51). Catalysed by 1-acyl-sn-glycerol-3-phosphate acyltransferase: A5CPEGH6_19870.
- Acyl phosphate + sn-Glycerol 3-phosphate => 1-Acyl-sn-glycerol 3-phosphate. Acyl phosphate + sn-Glycerol 3-phosphate <=> 1-Acyl-sn-glycerol 3-phosphate + Orthophosphate (R12241, EC 2.3.1.275). Catalysed by acyl phosphate:glycerol-3-phosphate acyltransferase: plsY (A5CPEGH6_19390).
- 1,2-Diacyl-sn-glycerol => Phosphatidate. ATP + 1,2-Diacyl-sn-glycerol <=> ADP + Phosphatidate (R02240, EC 2.7.1.107). Catalysed by diacylglycerol kinase (ATP): A5CPEGH6_13220.
- Diglucosyldiacylglycerol => Glycerophosphoglycoglycerolipid. Phosphatidylglycerol + Diglucosyldiacylglycerol <=> 1,2-Diacyl-sn-glycerol + Glycerophosphoglycoglycerolipid (R05081, EC 2.7.8.20). Catalysed by lipoteichoic acid synthase: A5CPEGH6_23840.
- Digalactosyl-diacylglycerol => 1,2-Diacyl-3-beta-D-galactosyl-sn-glycerol. Digalactosyl-diacylglycerol + H2O <=> 1,2-Diacyl-3-beta-D-galactosyl-sn-glycerol + D-Galactose (R04470, EC 3.2.1.22). Catalysed by alpha-galactosidase: A5CPEGH6_11100, A5CPEGH6_12420, A5CPEGH6_15780.
- alpha-Kojibiosyldiacylglycerol => Glycerophosphoglycoglycerolipid. Phosphatidylglycerol + alpha-Kojibiosyldiacylglycerol <=> 1,2-Diacyl-sn-glycerol + Glycerophosphoglycoglycerolipid (R10849, EC 2.7.8.20). Catalysed by lipoteichoic acid synthase: A5CPEGH6_23840.
- D-Glyceraldehyde <=> D-Glycerate. D-Glyceraldehyde + NAD+ + H2O <=> D-Glycerate + NADH + H+ (R01752, EC 1.2.1.3). Catalysed by aldehyde dehydrogenase (NAD+): A5CPEGH6_12440.
- Acyl-[acyl-carrier protein] => Acyl phosphate. Acyl-[acyl-carrier protein] + Orthophosphate <=> Acyl phosphate + Acyl-carrier protein (R12240, EC 2.3.1.274). Catalysed by phosphate acyltransferase: plsX (A5CPEGH6_07760).
